Organism: Neotabrizicola shimadae. Proteins placed by automatic annotation (unreviewed entries).

Sub-pathway: chorismate from D-erythrose 4-phosphate and phosphoenolpyruvate
Step 2 of 7: 3-dehydroquinate synthase (EC 4.2.3.4). Genes: aroB (JO391_06930, A0A8G1EEF5)
  7-phospho-2-dehydro-3-deoxy-D-arabino-heptonate = 3-dehydroquinate + phosphate [RHEA:21968]
Step 3 of 7: 3-dehydroquinate dehydratase (EC 4.2.1.10). Genes: aroQ (JO391_06175, A0A8G0ZYC8)
  3-dehydroquinate = 3-dehydroshikimate + H2O [RHEA:21096]
Step 4 of 7: shikimate dehydrogenase (NADP(+)) (EC 1.1.1.25). Genes: aroE (JO391_17060, A0A8G0ZVH9)
  shikimate + NADP(+) = 3-dehydroshikimate + NADPH + H(+) [RHEA:17737]
Step 5 of 7: shikimate kinase (EC 2.7.1.71). Genes: aroK (JO391_06935, A0A8G1EEY0)
  shikimate + ATP = 3-phosphoshikimate + ADP + H(+) [RHEA:13121]
Step 6 of 7: 3-phosphoshikimate 1-carboxyvinyltransferase (EC 2.5.1.19). Genes: aroA (JO391_12390, A0A8G0ZTU4)
  3-phosphoshikimate + phosphoenolpyruvate = 5-O-(1-carboxyvinyl)-3-phosphoshikimate + phosphate [RHEA:21256]
Step 7 of 7: chorismate synthase (EC 4.2.3.5). Genes: aroC (JO391_17290, A0A8G1EDI8)
  5-O-(1-carboxyvinyl)-3-phosphoshikimate = chorismate + phosphate [RHEA:21020]

Pathway: chorismate biosynthesis (metabolic intermediate biosynthesis) in Neotabrizicola shimadae.
